DNA replication in Pectobacterium fontis

Class: Genetic information processing. Proteins placed by automatic annotation (unreviewed entries).

Member: ribonucleoside-diphosphate reductase (EC 1.17.4.1). Genes: OI69_15420 (A0A7V8IGT2), OI69_15415 (A0A7V8IH08), OI69_16790 (A0A7V8L428)
  a 2'-deoxyribonucleoside 5'-diphosphate + [thioredoxin]-disulfide + H2O = a ribonucleoside 5'-diphosphate + [thioredoxin]-dithiol [RHEA:23252]
Other members. Genes: OI69_16785 (A0A7V8L528)
